Ether lipid biosynthesis in Takifugu flavidus

Class: Glycerolipid metabolism. Proteins placed by automatic annotation (unreviewed entries).

Member: alkylglycerone-phosphate synthase (EC 2.5.1.26). Genes: D4764_01G0006540 (A0A5C6PPH5)
  a long chain fatty alcohol + a 1-acylglycerone 3-phosphate = a 1-O-alkylglycerone 3-phosphate + a long-chain fatty acid + H(+) [RHEA:36171]
